Polypeptide chain elongation in Clostridium pasteurianum DSM 525 = ATCC 6013

Class: Protein biosynthesis. Proteins placed by automatic annotation (unreviewed entries).

Other members. Genes: efp (CLPA_c18960, A0A0H3J224)
